EMBL GEMs Acidihalobacter prosperus V6: Threonine and Lysine Metabolism
Organism: Acidihalobacter prosperus V6
11 reactions and 12 genes.
The model file names no subsystems; reactions are grouped by the subsystem or pathway that their identifiers have in BiGG, VMH, KEGG or MetaCyc, so a group may be only a fragment of its pathway.

1. Aspartate-semialdehyde dehydrogenase, EC 1.2.1.11
   L-Aspartate 4-semialdehyde + NADP+ + Phosphate ⇌ 4-Phospho-L-aspartate + H+ + NADPH  (cytosol)
   Genes: WP_070072924.1

2. Aspartate kinase, EC 2.7.2.4
   L-Aspartate + ATP ⇌ 4-Phospho-L-aspartate + ADP  (cytosol)
   Genes: WP_070071965.1

3. L-allo-threonine dehydrogenase, EC 1.1.1.381
   L-Allo-threonine + NADP+ ⇌ L-2-Amino-3-oxobutanoate + H+ + NADPH  (cytosol)
   Genes: WP_070072108.1

4. Dihydrodipicolinate synthase
   L-Aspartate 4-semialdehyde + Pyruvate → 2,3-Dihydrodipicolinate + H+ + 2 H2O  (cytosol)
   Genes: WP_070073065.1

5. Dihydrodipicolinate reductase (NADPH), EC 1.3.1.26
   2,3-Dihydrodipicolinate + H+ + NADPH → NADP+ + 2,3,4,5-Tetrahydrodipicolinate  (cytosol)
   Genes: WP_083251002.1

6. Tetrahydrodipicolinate succinylase, EC 2.3.1.117
   H2O + Succinyl-CoA + 2,3,4,5-Tetrahydrodipicolinate → CoA + N-Succinyl-2-L-amino-6-oxoheptanedioate  (cytosol)
   Genes: WP_070072303.1

7. Succinyldiaminopimelate transaminase, EC 2.6.1.17
   2-Oxoglutarate + N-Succinyl-LL-2,6-diaminoheptanedioate ⇌ L-Glutamate + N-Succinyl-2-L-amino-6-oxoheptanedioate  (cytosol)
   Genes: WP_070072304.1 or WP_083250652.1

8. Succinyl-diaminopimelate desuccinylase, EC 3.5.1.18
   H2O + N-Succinyl-LL-2,6-diaminoheptanedioate → LL-2,6-Diaminoheptanedioate + Succinate  (cytosol)
   Genes: WP_070072300.1

9. Diaminopimelate epimerase, EC 5.1.1.7
   LL-2,6-Diaminoheptanedioate ⇌ Meso-2,6-Diaminoheptanedioate  (cytosol)
   Genes: WP_070071282.1

10. Diaminopimelate decarboxylase, EC 4.1.1.20
   Meso-2,6-Diaminoheptanedioate + H+ → CO2 + L-Lysine  (cytosol)
   Genes: WP_070071279.1

11. Threonine synthase, EC 4.2.3.1
   H2O + O-Phospho-L-homoserine → Phosphate + L-Threonine  (cytosol)
   Genes: WP_070071814.1